# Phytohormone action > abscisic acid > biosynthesis > abscisic aldehyde oxidase

Organism: Miscanthus sinensis
Source: MapMan bin assignment (PLAZA 5.0)

Genes assigned to this bin (10):
- Misin01G055000
- Misin01G055200
- Misin02G039500
- Misin02G039800
- Misin02G040000
- Misin02G328000
- Misin03G005500
- Misin03G006000
- Misin03G091900
- Misin03G092000

Identifier: 11.1.1.7
Parent bin: Phytohormone action > abscisic acid > biosynthesis
